Pathway: DNA replication - Mycoplasmopsis verecunda
KEGG pathway mver03030
Organism: Mycoplasmopsis verecunda (Prokaryotes > Bacteria > Mycoplasmatota > Mycoplasmopsis)
The steps and any description are KEGG's general ones. This genome's genes are matched to them by orthology.
Class: Genetic Information Processing > Replication and repair

Genes
  SAM46_00235: exonuclease domain-containing protein [K02342; EC 2.7.7.7]
  dnaE (SAM46_01760): DNA polymerase III subunit alpha [K02337; EC 2.7.7.7]
  SAM46_00390: PolC-type DNA polymerase III [K03763; EC 2.7.7.7]
  dnaX (SAM46_02855): DNA polymerase III subunit gamma/tau [K02343; EC 2.7.7.7]
  SAM46_00805: hypothetical protein [K02340; EC 2.7.7.7]
  SAM46_00010: hypothetical protein [K02338; EC 2.7.7.7]
  SAM46_01495: DnaB-like helicase C-terminal domain-containing protein [K02314; EC 5.6.2.3]
  dnaG (SAM46_02090): DNA primase [K02316; EC 2.7.7.101]
  SAM46_01890: single-stranded DNA-binding protein [K03111]
  SAM46_00335: ribonuclease HII [K03470; EC 3.1.26.4]
  SAM46_02820: ribonuclease HIII [K03471; EC 3.1.26.4]
  ligA (SAM46_00285): NAD-dependent DNA ligase LigA [K01972; EC 6.5.1.2]
